Pathway: Other glycan degradation - Brachyspira hampsonii
KEGG pathway bhp00511
Organism: Brachyspira hampsonii (Prokaryotes > Bacteria > Spirochaetota > Brachyspira)
The steps and any description are KEGG's general ones. This genome's genes are matched to them by orthology.
Class: Metabolism > Glycan biosynthesis and metabolism

Genes:
- BHAMNSH16_00850: hypothetical protein [K01186; EC 3.2.1.18]
- BHAMNSH16_04115: beta-D-galactosidase [K01190; EC 3.2.1.23]
